Organism: Fragaria vesca
Source: MapMan bin assignment (PLAZA 5.0)

Contact site protein (6):
FvH4_4g17100, FvH4_5g18750, FvH4_5g20180, FvH4_6g04180, FvH4_7g11090, FvH4_7g11210

MapMan bin: Cytoskeleton organisation > endoplasmic reticulum-cytoskeleton-plasma membrane interface
Identifier: 20.7
Parent bin: Cytoskeleton organisation
Child terms with annotated genes: Cytoskeleton organisation > endoplasmic reticulum-cytoskeleton-plasma membrane interface > contact site protein (VAP27) (6)
